alpha-Linolenic acid metabolism - Arcobacter aquimarinus
KEGG pathway aaqi00592
Organism: Arcobacter aquimarinus (Prokaryotes > Bacteria > Campylobacterota > Arcobacter)
The steps and any description are KEGG's general ones. This genome's genes are matched to them by orthology.
Class: Metabolism > Lipid metabolism

Reactions:
  3-Oxo-OPC8-CoA => OPC6-CoA. OPC6-CoA + Acetyl-CoA <=> CoA + 3-Oxo-OPC8-CoA (R07891, EC 2.3.1.16). Catalysed by acetyl-CoA acyltransferase: fadI (AAQM_1651).
  3-Oxo-OPC6-CoA => OPC4-CoA. OPC4-CoA + Acetyl-CoA <=> CoA + 3-Oxo-OPC6-CoA (R07895, EC 2.3.1.16). Catalysed by acetyl-CoA acyltransferase: fadI.
  3-Oxo-OPC4-CoA => (+)-7-Isojasmonic acid CoA. (+)-7-Isojasmonic acid CoA + Acetyl-CoA <=> CoA + 3-Oxo-OPC4-CoA (R07899, EC 2.3.1.16). Catalysed by acetyl-CoA acyltransferase: fadI.
  Phosphatidylcholine => (9Z,12Z,15Z)-Octadecatrienoic acid. Phosphatidylcholine + H2O <=> 1-Acyl-sn-glycero-3-phosphocholine + (9Z,12Z,15Z)-Octadecatrienoic acid (R07859, EC 3.1.1.4). Catalysed by phospholipase A1/A2: pldA (AAQM_0880).
  Phosphatidylcholine => (9Z,12Z,15Z)-Octadecatrienoic acid. Phosphatidylcholine + H2O <=> 2-Acyl-sn-glycero-3-phosphocholine + (9Z,12Z,15Z)-Octadecatrienoic acid (R07860, EC 3.1.1.32). Catalysed by phospholipase A1/A2: pldA.
